A KEGG organism pathway
Organism: Streptomyces chartreusis (Prokaryotes > Bacteria > Actinomycetota > Streptomyces)
Genes are placed on KEGG's reference pathway by orthology. The organism may not use every step.

[Reactions]
- L-Tyrosine <=> 3-(4-Hydroxyphenyl)pyruvate. L-Tyrosine + 2-Oxoglutarate <=> 3-(4-Hydroxyphenyl)pyruvate + L-Glutamate (R00734, EC 2.6.1.1, 2.6.1.9). Catalysed by aspartate aminotransferase: CP983_17555; histidinol-phosphate aminotransferase: CP983_32045, CP983_33445, hisC (CP983_21790).
- Prephenate => 3-(4-Hydroxyphenyl)pyruvate. Prephenate + NAD+ <=> 3-(4-Hydroxyphenyl)pyruvate + CO2 + NADH + H+ (R01728, EC 1.3.1.12). Catalysed by prephenate dehydrogenase: CP983_34025, CP983_01435, CP983_10845.

The pathway described above: Novobiocin biosynthesis - Streptomyces chartreusis
KEGG pathway scha00401
Class: Metabolism > Biosynthesis of other secondary metabolites
